L-histidine degradation into L-glutamate in Reticulomyxa filosa

Class: Amino-acid degradation. Proteins placed by automatic annotation (unreviewed entries).

Sub-pathway: N-formimidoyl-L-glutamate from L-histidine
Step 1 of 3: histidine ammonia-lyase (EC 4.3.1.3). Genes: RFI_00862 (X6PCE7)
  L-histidine = trans-urocanate + NH4(+) [RHEA:21232]
Step 3 of 3: imidazolonepropionase (EC 3.5.2.7). Genes: RFI_29706 (X6M0G8)
  4-imidazolone-5-propanoate + H2O = N-formimidoyl-L-glutamate [RHEA:23660]
